Peptidoglycan biosynthesis - Lacipirellula limnantheis
KEGG pathway llh00550
Organism: Lacipirellula limnantheis (Prokaryotes > Bacteria > Planctomycetota > Lacipirellula)
Derived from the reference map by orthology, which does not show that the pathway is active here.
Class: Metabolism > Glycan biosynthesis and metabolism

[Reactions]
  UDP-N-acetyl-3-(1-carboxyvinyl)-D-glucosamine => UDP-N-acetylmuramate. UDP-N-acetylmuramate + NAD+ <=> UDP-N-acetyl-3-(1-carboxyvinyl)-D-glucosamine + NADH + H+ (R03191, EC 1.3.1.98). Catalysed by UDP-N-acetylmuramate dehydrogenase: murB (I41_20040).
  MurAc(oyl-L-Ala-D-gamma-Glu-L-Lys-D-Ala-D-Ala)-diphospho-undecaprenol => Undecaprenyl-diphospho-N-acetylmuramoyl-(N-acetylglucosamine)-L-alanyl-gamma-D-glutamyl-L-lysyl-D-alanyl-D-alanine. MurAc(oyl-L-Ala-D-gamma-Glu-L-Lys-D-Ala-D-Ala)-diphospho-undecaprenol + UDP-N-acetyl-alpha-D-glucosamine <=> Undecaprenyl-diphospho-N-acetylmuramoyl-(N-acetylglucosamine)-L-alanyl-gamma-D-glutamyl-L-lysyl-D-alanyl-D-alanine + UDP (R05662, EC 2.4.1.227). Catalysed by UDP-N-acetylglucosamine--N-acetylmuramyl-(pentapeptide) pyrophosphoryl-undecaprenol N-acetylglucosamine transferase: murG (I41_19460).
  UDP-N-acetylmuramoyl-L-alanyl-D-glutamate => UDP-N-acetylmuramoyl-L-alanyl-gamma-D-glutamyl-meso-2,6-diaminopimelate. ATP + UDP-N-acetylmuramoyl-L-alanyl-D-glutamate + meso-2,6-Diaminoheptanedioate <=> ADP + Orthophosphate + UDP-N-acetylmuramoyl-L-alanyl-gamma-D-glutamyl-meso-2,6-diaminopimelate (R02788, EC 6.3.2.13). Catalysed by UDP-N-acetylmuramoyl-L-alanyl-D-glutamate--2,6-diaminopimelate ligase: I41_19440.
  Undecaprenyl-diphospho-N-acetylmuramoyl-L-alanyl-D-glutamyl-meso-2,6-diaminopimeloyl-D-alanyl-D-alanine => Undecaprenyl-diphospho-N-acetylmuramoyl-(N-acetylglucosamine)-L-alanyl-D-glutamyl-meso-2,6-diaminopimeloyl-D-alanyl-D-alanine. Undecaprenyl-diphospho-N-acetylmuramoyl-L-alanyl-D-glutamyl-meso-2,6-diaminopimeloyl-D-alanyl-D-alanine + UDP-N-acetyl-alpha-D-glucosamine <=> Undecaprenyl-diphospho-N-acetylmuramoyl-(N-acetylglucosamine)-L-alanyl-D-glutamyl-meso-2,6-diaminopimeloyl-D-alanyl-D-alanine + UDP (R05032, EC 2.4.1.227). Catalysed by UDP-N-acetylglucosamine--N-acetylmuramyl-(pentapeptide) pyrophosphoryl-undecaprenol N-acetylglucosamine transferase: murG.
  UDP-N-acetyl-3-(1-carboxyvinyl)-D-glucosamine => UDP-N-acetylmuramate. UDP-N-acetylmuramate + NADP+ <=> UDP-N-acetyl-3-(1-carboxyvinyl)-D-glucosamine + NADPH + H+ (R03192, EC 1.3.1.98). Catalysed by UDP-N-acetylmuramate dehydrogenase: murB.
  trans,trans-Farnesyl diphosphate => di-trans,poly-cis-Undecaprenyl diphosphate. trans,trans-Farnesyl diphosphate + 8 Isopentenyl diphosphate <=> di-trans,poly-cis-Undecaprenyl diphosphate + 8 Diphosphate (R06447, EC 2.5.1.31). Catalysed by undecaprenyl diphosphate synthase: I41_13030.
  di-trans,poly-cis-Undecaprenyl diphosphate => di-trans,poly-cis-Undecaprenyl phosphate. di-trans,poly-cis-Undecaprenyl diphosphate + H2O <=> di-trans,poly-cis-Undecaprenyl phosphate + Orthophosphate (R05627, EC 3.6.1.27). Catalysed by undecaprenyl-diphosphatase: uppP (I41_33370).

[Other genes on the map]
  dacB (I41_33880): D-alanyl-D-alanine carboxypeptidase DacB precursor [K07259; EC 3.4.16.4, 3.4.21.-]
